Organism: Micromonospora pattaloongensis. Proteins placed by automatic annotation (unreviewed entries).

Sub-pathway: L-ectoine from L-aspartate 4-semialdehyde
Step 1 of 3: diaminobutyrate--2-oxoglutarate transaminase (EC 2.6.1.76). Genes: SAMN05444365_10654 (A0A1H3QQ57)
  L-2,4-diaminobutanoate + 2-oxoglutarate = L-aspartate 4-semialdehyde + L-glutamate [RHEA:11160]

Pathway: ectoine biosynthesis (amine and polyamine biosynthesis) in Micromonospora pattaloongensis.
